Organism: Oryza sativa ssp. japonica
Source: MapMan bin assignment (PLAZA 5.0)

Genes assigned to this bin (3):
- LOC4328073 (catalase isozyme A-like)
- LOC4331509 (catalase isozyme C)
- LOC4342124 (catalase isozyme B-like)

MapMan bin: Redox homeostasis > enzymatic reactive oxygen scavenging > catalase
Identifier: 10.2.2
Parent bin: Redox homeostasis > enzymatic reactive oxygen scavenging
